Organism: Beta vulgaris subsp. vulgaris
Source: MapMan bin assignment (MapMan store resource 534)

Glutamate group biosynthesis (42):
bv1_000940_rdqx, bv1_001220_nywa, bv1_006010_wkoi, bv1_010010_zqap, bv1_012490_rxmf, bv1_020030_wjsi, bv1_023250_tmsm, bv2_024520_zgac, bv2_025540_otig, bv2_032520_ayid, bv2_039000_cnce, bv3_056930_sjcg, bv3_062510_jyce, bv3_069380_ixyk, bv4_074870_ckpz, bv4_083590_hcun, bv4_097150_xtnp, bv5_099200_zpij, bv5_106060_emgz, bv5_114450_fjqu, bv6_128260_ijwy, bv6_131740_cpod, bv6_131770_ahiq, bv6_131780_uxzh, bv6_143630_eesw,
bv6_148100_kmws, bv7_157020_gyyw, bv7_159090_uzne, bv7_164640_weio, bv7_177140_sczh, bv8_182800_kyga, bv8_187490_pawm, bv8_188060_syot, bv8_188810_szic, bv8_192960_cqko, bv9_205950_eijr, bv9_210920_jfqt, bv9_210940_fiqc, bv9_214920_cyaf, bv9_217040_nmtf, bv9_218940_qjyx, bv_014940_jffc

Aspartate group biosynthesis (51):
bv1_006930_zrye, bv1_014510_wjkq, bv1_015650_xstx, bv2_034070_dedg, bv2_034170_ygce, bv2_040350_noss, bv2_041180_yrtn, bv2_045590_tfgz, bv2_047350_resw, bv3_050790_fjwk, bv3_053090_irai, bv3_059040_ofzx, bv3_062630_rgcf, bv3_068320_pioo, bv4_073470_iswc, bv4_074570_pkiz, bv4_085360_uxgn, bv4_086920_iyrx, bv4_088360_nrss, bv4_089030_msgy, bv5_103990_rjha, bv5_109920_wtzp, bv5_113530_ofgq, bv5_119700_wrrt, bv5_124450_ruxq,
bv6_135140_uyxu, bv6_137390_hpyy, bv6_141850_zxen, bv6_141890_oepq, bv6_145640_esdg, bv6_149770_tuss, bv6_155940_xxdd, bv7_165390_dpdc, bv7_171610_sytp, bv7_171880_cjsp, bv7_175850_efks, bv7_177410_yzjh, bv8_197810_odgu, bv8_197820_zkpt, bv9_203920_xdop, bv9_210240_ukhp, bv9_212050_tjqf, bv9_214780_amqp, bv9_215700_srft, bv9_217130_fijd, bv9_223720_chrk, bv_002160_fnot, bv_002280_qsmz, bv_004920_maye, bv_016950_fytk,
bv_038710_hszq

Pyruvate group biosynthesis (16):
bv1_014510_wjkq, bv3_058810_ycxy, bv3_059040_ofzx, bv4_074570_pkiz, bv4_089030_msgy, bv5_124450_ruxq, bv6_137390_hpyy, bv6_140760_qaxa, bv7_169130_kwer, bv8_197810_odgu, bv8_197820_zkpt, bv9_210240_ukhp, bv9_219010_xzer, bv_006300_zicc, bv_006310_uzha, bv_006600_qtrf

Serine group biosynthesis (11):
bv3_058740_piah, bv3_065510_eeis, bv4_082400_qdff, bv4_084940_yydi, bv4_090050_utdd, bv5_109200_tiia, bv6_130780_fgfx, bv6_143730_mggd, bv8_189000_week, bv8_194390_cnkz, bv9_223980_zpjn

Shikimate group biosynthesis (31):
bv1_008670_jmpr, bv1_018980_znfo, bv2_026460_nfqd, bv2_031500_rxmr, bv2_032340_wins, bv2_038310_eamm, bv2_040030_yrwh, bv3_065460_jnkx, bv4_079300_hagt, bv4_083140_fxyo, bv4_083150_wjit, bv4_091620_iign, bv5_098530_dknx, bv5_117310_pccq, bv5_120250_etya, bv5_126250_caza, bv6_130250_decg, bv6_130930_qpih, bv6_144880_igry, bv6_149930_qmfq, bv7_172410_wkeg, bv7_172430_daui, bv8_186040_icfy, bv8_193180_ojzz, bv8_193190_yaar,
bv8_199010_hfkh, bv9_207420_eind, bv9_207480_tipq, bv9_211170_yzax, bv9_215440_rann, bv_005450_zxnk

Degradation (61):
bv1_010630_aqjn, bv1_014510_wjkq, bv1_016040_zdum, bv1_018930_weef, bv1_019170_jxpf, bv1_019190_icyq, bv2_025900_wooo, bv2_029860_gghe, bv2_038180_waad, bv2_038240_kdso, bv2_047750_ktxe, bv3_048570_cdxa, bv3_049320_saaj, bv3_057690_fwmj, bv3_059720_tshd, bv3_063160_uyto, bv3_067170_eajj, bv4_070850_ydmi, bv4_073980_anes, bv4_074390_ourj, bv4_079460_ehpi, bv4_086200_kxhp, bv4_086570_mxor, bv4_091820_kgpn, bv4_094020_kszs,
bv4_096540_yuqk, bv5_103990_rjha, bv5_104920_uacf, bv5_107030_gazy, bv5_115070_soyj, bv5_119210_yggc, bv5_119740_odai, bv5_124330_ayrk, bv6_129540_mndf, bv6_132200_rgkp, bv6_132750_rrqz, bv6_137390_hpyy, bv6_151310_dsnf, bv6_154640_urqg, bv7_160740_shwg, bv7_161000_txii, bv7_166040_wfoe, bv7_169880_pwtf, bv7_170530_ztcp, bv8_182260_yuou, bv8_185200_gnjw, bv8_187780_acum, bv8_188680_ihts, bv8_191190_atpg, bv8_191220_onoy,
bv8_197810_odgu, bv8_197820_zkpt, bv8_198750_tkum, bv8_198760_hghy, bv9_208200_roux, bv9_220350_pruz, bv9_221950_csrh, bv9_221960_zfec, bv9_225780_oenc, bv9_225800_dfhx, bv9_225880_wsne

Racemization (4):
bv9_222340_kggq, bv5_100500_xtgf, bv7_163010_zxno, bv9_222400_juus

MapMan bin: Amino acid metabolism
Identifier: 4
Child terms with annotated genes: Amino acid metabolism > glutamate group amino acid biosynthesis (42); Amino acid metabolism > aspartate group amino acid biosynthesis (51); Amino acid metabolism > pyruvate group amino acid biosynthesis (16); Amino acid metabolism > serine group amino acid biosynthesis (11); Amino acid metabolism > shikimate group amino acid biosynthesis (31); Amino acid metabolism > amino acid degradation (61); Amino acid metabolism > amino acid racemization (4)
